Protein homeostasis > proteolysis > metallopeptidase activities > FtsH endopeptidase activities > FtsH plastidial protease complexes
Sorghum bicolor, MapMan bin assignment (PLAZA 5.0)

Identifier: 19.4.5.8.2
Parent bin: Protein homeostasis > proteolysis > metallopeptidase activities > FtsH endopeptidase activities
Child terms with annotated genes: Protein homeostasis > proteolysis > metallopeptidase activities > FtsH endopeptidase activities > FtsH plastidial protease complexes > component FtsH1/2/5/6/8 (3); Protein homeostasis > proteolysis > metallopeptidase activities > FtsH endopeptidase activities > FtsH plastidial protease complexes > component FtsH7/9 (1)

Protein homeostasis > proteolysis > metallopeptidase activities > FtsH endopeptidase activities > FtsH plastidial protease complexes > component FtsH1/2/5/6/8 (3):
LOC8081292 LOC110431051 LOC110430892

Protein homeostasis > proteolysis > metallopeptidase activities > FtsH endopeptidase activities > FtsH plastidial protease complexes > component FtsH7/9 (1):
LOC8075155
